# Protein biosynthesis > mRNA quality control

Organism: Chlamydomonas reinhardtii
Source: MapMan bin assignment (PLAZA 5.0)

Protein biosynthesis > mRNA quality control > Exon Junction complex (EJC) (7):
- CHLRE_03g164950v5 (uncharacterized protein)
- CHLRE_03g199647v5 (uncharacterized protein)
- CHLRE_06g279250v5 (uncharacterized protein)
- CHLRE_09g387300v5 (uncharacterized protein)
- CHLRE_09g392692v5 (uncharacterized protein)
- CHLRE_12g526750v5 (uncharacterized protein)
- CHLRE_16g678050v5 (uncharacterized protein)

Protein biosynthesis > mRNA quality control > NMD Nonsense-Mediated Decay (6):
CHLRE_02g092500v5, CHLRE_06g284750v5, CHLRE_07g347700v5, CHLRE_12g488100v5, CHLRE_13g587050v5, CHLRE_17g729250v5

Protein biosynthesis > mRNA quality control > NGD No-Go Decay (5):
- CHLRE_06g252100v5 (uncharacterized protein)
- CHLRE_07g325715v5 (uncharacterized protein)
- CHLRE_09g388615v5 (uncharacterized protein)
- CHLRE_11g467639v5 (uncharacterized protein)
- CHLRE_17g734961v5 (uncharacterized protein)

Identifier: 17.3
Parent bin: Protein biosynthesis
Child terms with annotated genes: Protein biosynthesis > mRNA quality control > Exon Junction complex (EJC) (7); Protein biosynthesis > mRNA quality control > NMD Nonsense-Mediated Decay (6); Protein biosynthesis > mRNA quality control > NGD No-Go Decay (5)
